# CDH8
Organism: Gallus gallus

Receptors in cell-cell communication lists:
- CDH11 (Cadherin-11): listed by ConnectomeDB2025; inferred from the human pair; PMID 29742438
- CDH8: listed by ConnectomeDB2025; inferred from the human pair; PMID 29742438